GFPT2: predicted functional interactions
Reactome functional interaction network. Organism: Homo sapiens.

- GFPT2 has a predicted functional interaction (classifier score) with GFPT1 (0.89), UAP1 (0.89).